Organism: Arabidopsis lyrata subsp. lyrata. Proteins placed by automatic annotation (unreviewed entries).

Sub-pathway: lipid IV(A) from (3R)-3-hydroxytetradecanoyl-[acyl-carrier-protein] and UDP-N-acetyl-alpha-D-glucosamine
Step 2 of 6: UDP-3-O-acyl-N-acetylglucosamine deacetylase (EC 3.5.1.108). Genes: ARALYDRAFT_472870 (D7KAK2)
  a UDP-3-O-[(3R)-3-hydroxyacyl]-N-acetyl-alpha-D-glucosamine + H2O = a UDP-3-O-[(3R)-3-hydroxyacyl]-alpha-D-glucosamine + acetate [RHEA:67816]

Not placed at a step:
Other members. Genes: ARALYDRAFT_479573 (D7LB04)

Pathway: lipid IV(A) biosynthesis (glycolipid biosynthesis) in Arabidopsis lyrata subsp. lyrata.
